# RNA biosynthesis > RNA polymerase III-dependent transcription > TFIIIf transcription factor heterodimer > small subunit NRPC15

Organism: Zea mays
Source: MapMan bin assignment (MapMan store resource 537)

Genes assigned to this bin (2):
- LOC103629388 (uncharacterized LOC103629388)
- Zm00001d035954

Identifier: 15.4.6.1
Parent bin: RNA biosynthesis > RNA polymerase III-dependent transcription > TFIIIf transcription factor heterodimer
